Organism: Manihot esculenta
Source: MapMan bin assignment (MapMan store resource 540)

Phospholipid flippase complex (18):
LOC110599634, LOC110602938, LOC110604058, LOC110605372, LOC110605441, LOC110609049, LOC110611266, LOC110613413, LOC110615209, LOC110616164, LOC110619996, LOC110623425, LOC110624160, LOC110624732, LOC110624802, LOC110625859, LOC110629684, manes.07g048700

MapMan bin: Solute transport > primary active transport > P-type ATPase superfamily > P4 family
Identifier: 24.1.2.4
Parent bin: Solute transport > primary active transport > P-type ATPase superfamily
Child terms with annotated genes: Solute transport > primary active transport > P-type ATPase superfamily > P4 family > phospholipid flippase complex (18)
